Lipid metabolism > lipid trafficking > endoplasmic reticulum-plastid lipid transfer > phospholipid transverse translocation > ALA-ALIS flippase complex > regulatory component ALIS
Capsicum annuum, MapMan bin assignment (PLAZA 5.0)

Identifier: 5.8.2.1.1.2
Parent bin: Lipid metabolism > lipid trafficking > endoplasmic reticulum-plastid lipid transfer > phospholipid transverse translocation > ALA-ALIS flippase complex

Genes assigned to this bin (3):
- CAN.G1602.2
- CAN.G269.8
- CAN.G90.8
